EIF5A hypusination in Aspergillus minisclerotigenes

Class: Protein modification. Proteins placed by automatic annotation (unreviewed entries).

Member: deoxyhypusine monooxygenase (EC 1.14.99.29). Genes: LIA1 (BDV30DRAFT_220223, A0A5N6ILX7)
  [eIF5A protein]-deoxyhypusine + AH2 + O2 = [eIF5A protein]-hypusine + A + H2O [RHEA:14101]
